Molybdopterin biosynthesis in Paracoccus shanxieyensis

Class: Cofactor biosynthesis. Proteins placed by automatic annotation (unreviewed entries).

Member: molybdopterin synthase (EC 2.8.1.12). Genes: GL284_00880 (A0A6L6IT69)
  2 [molybdopterin-synthase sulfur-carrier protein]-C-terminal-Gly-aminoethanethioate + cyclic pyranopterin phosphate + H2O = molybdopterin + 2 [molybdopterin-synthase sulfur-carrier protein]-C-terminal Gly-Gly + 2 H(+) [RHEA:26333]
Member: molybdopterin adenylyltransferase (EC 2.7.7.75). Genes: GL284_00280 (A0A6L6IUJ0)
  molybdopterin + ATP + H(+) = adenylyl-molybdopterin + diphosphate [RHEA:31331]
Member: molybdopterin molybdotransferase (EC 2.10.1.1). Genes: GL284_12135 (A0A6L6IWX5)
  adenylyl-molybdopterin + molybdate = Mo-molybdopterin + AMP + H(+) [RHEA:35047]
Member: GTP 3',8-cyclase (EC 4.1.99.22). Genes: moaA (GL284_08630, A0A6L6IV07)
  GTP + AH2 + S-adenosyl-L-methionine = (8S)-3',8-cyclo-7,8-dihydroguanosine 5'-triphosphate + 5'-deoxyadenosine + L-methionine + A + H(+) [RHEA:49576]
Member: cyclic pyranopterin monophosphate synthase (EC 4.6.1.17). Genes: moaC (GL284_12140, A0A6L6IWY2)
  (8S)-3',8-cyclo-7,8-dihydroguanosine 5'-triphosphate = cyclic pyranopterin phosphate + diphosphate [RHEA:49580]
